Sulfur relay system - Drosophila miranda
KEGG pathway dmn04122
Organism: Drosophila miranda (Eukaryotes > Animals > Insects > Diptera)
Derived from the reference map by orthology, which does not show that the pathway is active here.
Class: Genetic Information Processing > Folding, sorting and degradation

Interactions and regulation (reference wiring, genes placed by orthology)
* Key: -> activation, -| inhibition, => induced expression, =| repressed expression, --- binding, -+- dissociation, ..> indirect effect, -/- lost interaction, ... state change.
* Ctu1/108159709 [CTU1] -> Ctu2
* Nfs1 -> Uba4
* Urm1 -> Uba4
* Mocs2B --- Uba4; Mocs2A

Genes
* Nfs1 (108162723): cysteine desulfurase, mitochondrial [K04487; EC 2.8.1.7]
* Urm1 (108152456): ubiquitin-related modifier 1 homolog [K12161]
* Uba4 (108162091): adenylyltransferase and sulfurtransferase MOCS3 [K11996; EC 2.7.7.80, 2.8.1.11]
* 108159709: LOW QUALITY PROTEIN: cytoplasmic tRNA 2-thiolation protein 1 [K14168; EC 2.7.7.-]
* Ctu1 (117188029): cytoplasmic tRNA 2-thiolation protein 1 [K14168; EC 2.7.7.-]
* Ctu2 (108163056): cytoplasmic tRNA 2-thiolation protein 2 [K14169]
* Mocs2A (108157143): molybdopterin synthase sulfur carrier subunit [K21232]
* Mocs2B (108157142): molybdopterin synthase catalytic subunit isoform X1 [K03635; EC 2.8.1.12]
